MapMan bin: Protein homeostasis > ubiquitin-proteasome system > ubiquitin-fold protein conjugation > Cullin-based ubiquitylation complexes > CUL3-BTB E3 ubiquitin ligase complexes > BTB/POZ substrate adaptor activities > substate adaptor (FBL)
Species: Oryza sativa Japonica Group
Database: MapMan bin assignment (MapMan store resource 541)
Identifier: 19.2.2.8.2.2.3
Parent bin: Protein homeostasis > ubiquitin-proteasome system > ubiquitin-fold protein conjugation > Cullin-based ubiquitylation complexes > CUL3-BTB E3 ubiquitin ligase complexes > BTB/POZ substrate adaptor activities

Genes assigned to this bin (1):
- LOC4324017 (BTB/POZ domain-containing protein FBL11)
